A KEGG organism pathway
Organism: Ictalurus furcatus (blue catfish) (Eukaryotes > Animals > Fishes > Siluriformes)
The steps and any description are KEGG's general ones. This genome's genes are matched to them by orthology.

[Interactions and regulation (reference wiring, genes placed by orthology)]
* egfra activates grb2b/grb2a.
* sos1 binds grb2b/grb2a.
* kras/zgc:55558 binds grb2b/grb2a.
* kras/zgc:55558 activates braf.
* braf phosphorylates map2k1.
* map2k1 phosphorylates mapk3/mapk1.
* mapk3/mapk1 phosphorylates ets1.
* mapk3/mapk1 inhibits etv7/etv6.

[Genes]
* spire1b (128599656): spire [K02098]
* spire2 (128611369): spire [K02098]
* spire1a (128615493): spire [K02098]
* zgc:114123 (128619498): spire [K02098]
* piwil2 (128598950): piwi-like protein 2 isoform X1 [K02156]
* 128624211: piwi-like protein 1 isoform X1 [K02156]
* fmn2a (128613084): formin-2 [K02184]
* fmn2b (128616781): formin-2 isoform X1 [K02184]
* notch1b (128598922): Notch 1 [K02599]
* notch1a (128622514): Notch 1 [K02599]
* cpeb1b (128603093): cytoplasmic polyadenylation element-binding protein [K02602]
* cpeb3 (128605871): cytoplasmic polyadenylation element-binding protein [K02602]
* cpeb4a (128618207): cytoplasmic polyadenylation element-binding protein [K02602]
* cpeb1a (128618470): cytoplasmic polyadenylation element-binding protein [K02602]
* cpeb2 (128619238): cytoplasmic polyadenylation element-binding protein [K02602]
* cpeb4b (128622225): cytoplasmic polyadenylation element-binding protein [K02602]
* ets1 (128606984): protein C-ets-1 isoform X1 [K02678]
* sos1 (128614273): son of sevenless homolog 1 [K03099]
* etv7 (128619650): transcription factor ETV7 isoform X1 [K03211]
* etv6 (128623235): transcription factor ETV6 isoform X1 [K03211]
* egfra (128624292): epidermal growth factor receptor [K04361; EC 2.7.10.1]
* grb2b (128599154): growth factor receptor-bound protein 2b [K04364]
* grb2a (128616031): growth factor receptor-bound protein 2a [K04364]
* braf (128623239): serine/threonine-protein kinase B-raf [K04365; EC 2.7.11.1]
* map2k1 (128606701): dual specificity mitogen-activated protein kinase kinase 1 [K04368; EC 2.7.12.2]
* mapk3 (128602235): mitogen-activated protein kinase 3 [K04371; EC 2.7.11.24]
* mapk1 (128625408): mitogen-activated protein kinase 1 [K04371; EC 2.7.11.24]
* zgc:55558 (128601824): GTPase KRas [K07827]
* kras (128618149): GTPase KRas isoform X1 [K07827]
* notch2 (128608295): Notch 2 [K20994]
* notch3 (128600094): Notch 3 [K20995]

The pathway described above: Dorso-ventral axis formation - Ictalurus furcatus (blue catfish)
KEGG pathway ifu04320
Class: Organismal Systems > Development and regeneration
